A6I2Q1
Organism: Rattus norvegicus (translated from human by orthology)
Identifier: A6I2Q1

Regulation collected from pathway and interaction resources:
1. Btk acts on A6I2Q1 [HPRD, InnateDB, PhosphoPoint, SPIKE; PMID 12724322, 17932028]
2. Hmgb1 inhibits A6I2Q1 [CellTalkDB, InnateDB, Wang; PMID 24267232, 17417641]
3. Hmgb1-ps34 inhibits A6I2Q1 [CellTalkDB, InnateDB, Wang; PMID 24267232, 17417641]
4. LOC108349532 inhibits A6I2Q1 [CellTalkDB, InnateDB, Wang; PMID 24267232, 17417641]
5. LOC134483981 inhibits A6I2Q1 [CellTalkDB, InnateDB, Wang; PMID 24267232, 17417641]
6. A6JXD0 acts on A6I2Q1 [CellTalkDB; PMID 23827939]
7. A6K1N1 inhibits A6I2Q1 [HPRD, InnateDB, SIGNOR; PMID 15107846]
8. Cd14 (Monocyte differentiation antigen CD14) acts on A6I2Q1 [CellTalkDB, InnateDB; PMID 21078886]
9. Hras (GTPase HRas) acts on A6I2Q1 [CellTalkDB, EMBRACE, Fantom5, HPRD, Ramilowski2015, iTALK; PMID 12867418]
10. Hsp90b1 (Endoplasmin) acts on A6I2Q1 [CellTalkDB, Fantom5, iTALK; PMID 17275357]
11. Signalling regulators without a cited paper, each activates A6I2Q1: Eea1 [Wang]
12. Signalling regulators without a cited paper, each inhibits A6I2Q1: Tnf [Wang]
13. A0A8I5ZWH2 represses transcription of A6I2Q1 [TRRUST; PMID 21176371, 21575365]
14. Ptma (Prothymosin alpha) represses transcription of A6I2Q1 [TRRUST; PMID 21176371, 21575365]
15. Rela represses transcription of A6I2Q1 [ExTRI, NTNU.Curated, TRRUST, DoRothEA confidence D; PMID 15294971, 25194054]
16. A6HTZ6 induces transcription of A6I2Q1 [ExTRI, NTNU.Curated, TRRUST, DoRothEA confidence D; PMID 15294971]
17. Creb1 (Cyclic AMP-responsive element-binding protein 1) induces transcription of A6I2Q1 [ExTRI, NTNU.Curated, TRRUST, DoRothEA confidence D; PMID 15294971]
18. Elk1 (ETS domain-containing protein Elk-1) induces transcription of A6I2Q1 [DoRothEA-reviews, ExTRI, NTNU.Curated, TRRUST, DoRothEA confidence A; PMID 15294971]
19. Ets2 induces transcription of A6I2Q1 [ExTRI, NTNU.Curated, TRRUST, DoRothEA confidence D; PMID 15294971]
20. Hdac3 induces transcription of A6I2Q1 [TRRUST; PMID 25194054]
21. Jun (Transcription factor Jun) represses transcription of A6I2Q1 [ExTRI, NTNU.Curated; PMID 15294971]
22. Nfkb1 induces transcription of A6I2Q1 [TRRUST, DoRothEA confidence D; PMID 25194054]
23. Binding partners, no direction known: Grb2 [DOMINO, SPIKE; PMID 17474147]; Nck1 [DOMINO, SPIKE; PMID 17474147]; Tollip [Cui2007, Wang]